# Two-component system - Desulfocurvibacter africanus subsp. africanus
KEGG pathway daf02020
Organism: Desulfocurvibacter africanus subsp. africanus (Prokaryotes > Bacteria > Thermodesulfobacteriota > Desulfocurvibacter)
Projected from a reference pathway through KEGG orthologs, so not all of it need apply to this organism.
Only part of this genome's gene assignments is listed here.
Class: Environmental Information Processing > Signal transduction

Two-component signal transduction systems enable bacteria to sense, respond, and adapt to changes in their environment or in their intracellular state. Each two-component system consists of a sensor protein-histidine kinase (HK) and a response regulator (RR). In the prototypical two-component pathway, the sensor HK phosphorylates its own conserved His residue in response to a signal(s) in the environment. Subsequently, the phosphoryl group of HK is transferred onto a specific Asp residue on the RR. The activated RR can then effect changes in cellular physiology, often by regulating gene expression. Two-component pathways thus often enable cells to sense and respond to stimuli by inducing changes in transcription.

Interactions and regulation (reference wiring, genes placed by orthology):
* Key: -> activation, -| inhibition, => induced expression, =| repressed expression, --- binding, -+- dissociation, ..> indirect effect, -/- lost interaction, ... state change.
* Orthophosphate is linked to Desaf_0872 [phoR] (relation type not given)
* the complex of Desaf_1443 [cheA] + Desaf_0263 [mcp] group (Desaf_0263 [mcp], Desaf_0978 [mcp], Desaf_1781 [mcp], Desaf_1995 [mcp], Desaf_2311 [mcp], Desaf_2554 [mcp], Desaf_3611 [mcp]) + Desaf_2845 [cheW] -> Desaf_1444 [cheB] group (Desaf_1444 [cheB], Desaf_3044 [cheB], Desaf_3160 [cheB], Desaf_0834 [cheBR]); Desaf_0130 [cheV] (phosphorylation)
* Desaf_1444 [cheB] group -| Desaf_0263 [mcp] group (demethylation)
* Desaf_3045 [cheR]/Desaf_0834 [cheBR] -> Desaf_0263 [mcp] group (methylation)

Genes:
* Desaf_3045: MCP methyltransferase, CheR-type [K00575; EC 2.1.1.80]
* Desaf_1044: Alkaline phosphatase [K01077; EC 3.1.3.1]
* Desaf_0001: Chromosomal replication initiator protein dnaA [K02313]
* Desaf_1191: Chromosomal replication initiator DnaA domain-containing protein [K02313]
* Desaf_2105: flagellin domain protein [K02406]
* Desaf_0043: transcriptional regulator, NifA subfamily, Fis Family [K02584]
* Desaf_0524: transcriptional regulator, NifA, Fis Family [K02584]
* Desaf_0263: methyl-accepting chemotaxis sensory transducer with Cache sensor [K03406]
* Desaf_0978: methyl-accepting chemotaxis sensory transducer with Cache sensor [K03406]
* Desaf_1781: methyl-accepting chemotaxis sensory transducer [K03406]
* Desaf_1995: methyl-accepting chemotaxis sensory transducer with HNOB (heme) sensor [K03406]
* Desaf_2311: methyl-accepting chemotaxis sensory transducer [K03406]
* Desaf_2554: methyl-accepting chemotaxis sensory transducer [K03406]
* Desaf_3611: methyl-accepting chemotaxis sensory transducer [K03406]
* Desaf_1443: CheA signal transduction histidine kinase [K03407; EC 2.7.13.3]
* Desaf_2845: CheW protein [K03408]
* Desaf_1444: response regulator receiver modulated CheB methylesterase [K03412; EC 3.1.1.61, 3.5.1.44]
* Desaf_3044: response regulator receiver modulated CheB methylesterase [K03412; EC 3.1.1.61, 3.5.1.44]
* Desaf_3160: response regulator receiver modulated CheB methylesterase [K03412; EC 3.1.1.61, 3.5.1.44]
* Desaf_0130: response regulator receiver modulated CheW protein [K03415]
* Desaf_3131: hydrogenase (NiFe) small subunit HydA [K06282; EC 1.12.99.6]
* Desaf_0872: multi-sensor signal transduction histidine kinase [K07636; EC 2.7.13.3]
* Desaf_3608: signal transduction histidine kinase, LytS [K07704; EC 2.7.13.3]
* Desaf_2671: outer membrane efflux protein [K07796]
* Desaf_0426: TRAP C4-dicarboxylate transport system permease DctM subunit [K11690]
* Desaf_0352: outer membrane efflux protein [K12340]
* Desaf_2333: PAS/PAC sensor signal transduction histidine kinase [K13533; EC 2.7.13.3]
* Desaf_0834: signal transduction histidine kinase with CheB and CheR activity [K13924; EC 2.1.1.80, 3.1.1.61]
